Organism: Nocardiopsis sinuspersici. Proteins placed by automatic annotation (unreviewed entries).

Sub-pathway: AMP from ADP
Step 1 of 1: adenylate kinase (EC 2.7.4.3). Genes: adk (NOSIN_25300, A0A1V3C7L7)
  AMP + ATP = 2 ADP [RHEA:12973]

Sub-pathway: AMP from adenine
Step 1 of 1: adenine phosphoribosyltransferase (EC 2.4.2.7). Genes: apt (NOSIN_04150, A0A1V3BYA9)
  AMP + diphosphate = 5-phospho-alpha-D-ribose 1-diphosphate + adenine [RHEA:16609]

Pathway: AMP biosynthesis via salvage pathway (purine metabolism) in Nocardiopsis sinuspersici.
